Organism: Chenopodium quinoa
Source: MapMan bin assignment (MapMan store resource 546)

Catalytic component NAA30 (2):
aur62037822-ra, aur62017432-ra

Auxiliary component NAA35 (2):
aur62011184-ra, aur62013300-ra

Auxiliary component NAA38 (1):
aur62006739-ra

MapMan bin: Protein modification > acetylation > NatC N-terminal acetylase complex
Identifier: 18.2.3
Parent bin: Protein modification > acetylation
Child terms with annotated genes: Protein modification > acetylation > NatC N-terminal acetylase complex > catalytic component NAA30 (2); Protein modification > acetylation > NatC N-terminal acetylase complex > auxiliary component NAA35 (2); Protein modification > acetylation > NatC N-terminal acetylase complex > auxiliary component NAA38 (1)
